A KEGG organism pathway
Organism: Peromyscus maniculatus bairdii (prairie deer mouse) (Eukaryotes > Animals > Mammals > Rodents)
The steps and any description are KEGG's general ones. This genome's genes are matched to them by orthology.
Only part of this genome's gene assignments is listed here.

## Genes
- Pole (102913308): DNA polymerase epsilon subunit 1 [K02324; EC 2.7.7.7]
- Pole2 (102903024): DNA polymerase epsilon subunit 2 [K02325; EC 2.7.7.7]
- Pole3 (102919897): (RefSeq) DNA polymerase epsilon subunit 3 [K02326; EC 2.7.7.7]
- Pold1 (102904152): DNA polymerase delta subunit 1 [K02327; EC 2.7.7.7]
- Pold2 (102926365): DNA polymerase delta subunit 2 [K02328]
- Polb (102912143): DNA polymerase beta [K02330; EC 2.7.7.7, 4.2.99.-]
- Polg (102922299): DNA polymerase gamma 1 [K02332; EC 2.7.7.7]
- Polg2 (102920875): DNA polymerase gamma 2 [K02333]
- Pold3 (102925903): DNA polymerase delta subunit 3 [K03504]
- Pold4 (102912890): DNA polymerase delta subunit 4 [K03505]
- Pole4 (102921537): DNA polymerase epsilon subunit 4 [K03506; EC 2.7.7.7]
- Poll (102925199): DNA polymerase lambda [K03512; EC 2.7.7.7, 4.2.99.-]
- Mutyh (102919418): A/G-specific adenine glycosylase [K03575; EC 3.2.2.31]
- Ung (102909451): uracil-DNA glycosylase [K03648; EC 3.2.2.27]
- Mpg (102904343): DNA-3-methyladenine glycosylase [K03652; EC 3.2.2.21]
- Ogg1 (102923182): N-glycosylase/DNA lyase [K03660; EC 3.2.2.-, 4.2.99.18]
- Fen1 (102926883): flap endonuclease-1 [K04799; EC 3.1.-.-]
- Pcna (102928332): proliferating cell nuclear antigen [K04802]
- Parg (102913273): poly(ADP-ribose) glycohydrolase [K07759; EC 3.2.1.143]
- Pnkp (102908680): bifunctional polynucleotide phosphatase/kinase [K08073; EC 3.1.3.32, 2.7.1.78]
- Neil2 (102907287): endonuclease VIII-like 2 [K10568; EC 3.2.2.-, 4.2.99.18]
- Neil3 (102915933): endonuclease VIII-like 3 [K10569; EC 3.2.2.-, 4.2.99.18]
- Lig1 (102916934): DNA ligase 1 [K10747; EC 6.5.1.1, 6.5.1.6, 6.5.1.7]
- Rfc1 (102919054): replication factor C subunit 1 [K10754]
- 102921293: replication factor C subunit 1 [K10754]
- Rfc4 (102916739): (RefSeq) replication factor C subunit 4 [K10755]
- Rfc2 (102927968): (RefSeq) replication factor C subunit 2 isoform X1 [K10755]
- Rfc3 (102904372): (RefSeq) replication factor C subunit 3 [K10756]
- Rfc5 (102909017): (RefSeq) replication factor C subunit 5 [K10756]
- Apex1 (102924922): AP endonuclease 1 [K10771; EC 3.1.11.2]
- Nthl1 (102925061): endonuclease III [K10773; EC 3.2.2.-, 4.2.99.18]
- Lig3 (102921574): DNA ligase 3 [K10776; EC 6.5.1.1]
- Parp3 (102914730): protein mono-ADP-ribosyltransferase 3/4 [K10798; EC 2.4.2.-]
- Parp4 (102923775): protein mono-ADP-ribosyltransferase 3/4 [K10798; EC 2.4.2.-]
- Smug1 (102928232): single-strand selective monofunctional uracil DNA glycosylase [K10800; EC 3.2.2.-]
- Mbd4 (102913699): methyl-CpG-binding domain protein 4 [K10801; EC 3.2.2.-]
- Hmgb1 (102919279): (RefSeq) high mobility group protein B1 [K10802]
- Xrcc1 (102927980): DNA-repair protein XRCC1 [K10803]
- Tdp1 (102910694): tyrosyl-DNA phosphodiesterase 1 [K10862; EC 3.1.4.-]
- Aptx (102918544): aprataxin [K10863; EC 3.6.1.70, 3.6.1.71, 3.6.1.72]
- Adprs (102917759): poly(ADP-ribose) glycohydrolase ARH3 [K11687; EC 3.2.1.143]
- Tdg (102919697): thymine-DNA glycosylase [K20813; EC 3.2.2.29]
- Parp1 (102906062): (RefSeq) poly [ADP-ribose] polymerase 1 [K24070; EC 2.4.2.30]
- Parp2 (102926691): (RefSeq) poly [ADP-ribose] polymerase 2 isoform X1 [K28005; EC 2.4.2.30]

This pathway is Base excision repair - Peromyscus maniculatus bairdii (prairie deer mouse).
KEGG pathway pmav03410
Class: Genetic Information Processing > Replication and repair

Base excision repair (BER) is the predominant DNA damage repair pathway for the processing of small base lesions, derived from oxidation and alkylation damages. BER is normally defined as DNA repair initiated by lesion-specific DNA glycosylases and completed by either of the two sub-pathways: short-patch BER where only one nucleotide is replaced and long-patch BER where 2-13 nucleotides are replaced. Each sub-pathway of BER relies on the formation of protein complexes that assemble at the site of the DNA lesion and facilitate repair in a coordinated fashion. This process of complex formation appears to provide an increase in specificity and efficiency to the BER pathway, thereby facilitating the maintenance of genome integrity by preventing the accumulation of highly toxic repair intermediates.
